Carbon fixation in photosynthetic organisms - Bifidobacterium canis SY61
KEGG pathway bfca00710
Organism: Bifidobacterium canis SY61
The steps and any description are KEGG's general ones. This genome's genes are matched to them by orthology.
Only part of this genome's gene assignments is listed here.
Class: Metabolism > Energy metabolism

[Reactions]
  3-Phospho-D-glyceroyl phosphate => D-Glyceraldehyde 3-phosphate. D-Glyceraldehyde 3-phosphate + Orthophosphate + NAD+ <=> 3-Phospho-D-glyceroyl phosphate + NADH + H+ (R01061, EC 1.2.1.12). Catalysed by glyceraldehyde 3-phosphate dehydrogenase (phosphorylating): gap (BCSY61_14290).
  D-Glyceraldehyde 3-phosphate <=> Glycerone phosphate (R01015, EC 5.3.1.1). Catalysed by triosephosphate isomerase (TIM): tpiA (BCSY61_00480).
  D-Ribose 5-phosphate <=> D-Ribulose 5-phosphate (R01056, EC 5.3.1.6). Catalysed by ribose 5-phosphate isomerase A: rpiA (BCSY61_04590).
